Subunit: CD1A
Organism: Homo sapiens

Predicted complexes listed under this subunit:
1. CD1A, BCKDHB, PPM1K [hu.MAP3]